Organism: Phytophthora infestans T30-4. Proteins placed by automatic annotation (unreviewed entries).

Member: 2-(3-amino-3-carboxypropyl)histidine synthase (EC 2.5.1.108). Genes: PITG_12187 (D0NJ94)
  L-histidyl-[translation elongation factor 2] + S-adenosyl-L-methionine = 2-[(3S)-amino-3-carboxypropyl]-L-histidyl-[translation elongation factor 2] + S-methyl-5'-thioadenosine + H(+) [RHEA:36783]
Member: diphthine methyl ester synthase (EC 2.1.1.314). Genes: PITG_11907 (D0NHI2)
  2-[(3S)-amino-3-carboxypropyl]-L-histidyl-[translation elongation factor 2] + 4 S-adenosyl-L-methionine = diphthine methyl ester-[translation elongation factor 2] + 4 S-adenosyl-L-homocysteine + 3 H(+) [RHEA:42652]
Other members. Genes: PITG_02431 (D0MWA9), PITG_21852 (D0P4L8)

Pathway: peptidyl-diphthamide biosynthesis (protein modification) in Phytophthora infestans T30-4.
